A KEGG organism pathway
Organism: Actinocatenispora sera (Prokaryotes > Bacteria > Actinomycetota > Actinocatenispora)
The steps and any description are KEGG's general ones. This genome's genes are matched to them by orthology.

[Interactions and regulation (reference wiring, genes placed by orthology)]
* Asera_27030 [narL] induces expression of Asera_62670 [narG], narH, Asera_62650 [narJ] and narI.
* Orthophosphate is linked to Asera_18420 [senX3] (relation type not given).
* Asera_18420 [senX3] activates Asera_18430 [regX3] by phosphorylation.
* Asera_18430 [regX3] induces expression of Asera_16740 [pstS] and Asera_18420 [senX3].
* Potassium cation activates Asera_42880 [kdpD].
* Asera_42880 [kdpD] activates Asera_42890 [kdpE] by phosphorylation.
* Asera_42890 [kdpE] induces expression of kdpA, kdpB and kdpC.
* Asera_07020 [desK]/Asera_49220 [desK] activates Asera_07030 [desR]/Asera_49210 [desR] by phosphorylation.
* mprB activates mprA by phosphorylation.
* mprA induces expression of Asera_31070 [pepD]/Asera_45060 [pepD]/Asera_65820 [pepD].
* CO is linked to Asera_58250 [devS] (relation type not given).
* Asera_58250 [devS] activates Asera_58270 [devR] by phosphorylation.
* Nitric oxide is linked to Asera_58250 [devS] (relation type not given).
* Asera_64800 [mtrB] activates Asera_64810 [mtrA] by phosphorylation.
* Asera_64810 [mtrA] induces expression of Asera_11680 [dnaA].
* glnD activates Asera_52240 [glnB].
* Asera_58780 [vanSAc] activates Asera_58790 [vanRAc] by phosphorylation.
* Asera_58790 [vanRAc] induces expression of Asera_58740 [vanB], vanH, vanX, Asera_08090 [vanJ]/Asera_46610 [vanJ] and Asera_58800 [vanY].

[Genes]
* Asera_18420: two-component sensor histidine kinase [K07768; EC 2.7.13.3]
* Asera_18430: DNA-binding response regulator [K07776]
* Asera_16740: phosphate-binding protein PstS [K02040]
* Asera_40280: hypothetical protein [K04771; EC 3.4.21.107]
* Asera_42880: sensor histidine kinase [K07646; EC 2.7.13.3]
* Asera_42890: putative transcriptional regulatory protein KdpE [K07667]
* kdpA (Asera_42850): potassium-transporting ATPase potassium-binding subunit [K01546]
* kdpB (Asera_42860): potassium-transporting ATPase ATP-binding subunit [K01547; EC 7.2.2.6]
* kdpC (Asera_42870): potassium-transporting ATPase KdpC subunit [K01548]
* Asera_48790: cytochrome b561 [K02259; EC 1.17.99.9]
* mprB (Asera_28070): two-component sensor histidine kinase [K07653; EC 2.7.13.3]
* mprA (Asera_28080): DNA-binding response regulator [K07669]
* Asera_31070: hypothetical protein [K08372; EC 3.4.21.-]
* Asera_45060: hypothetical protein [K08372; EC 3.4.21.-]
* Asera_65820: hypothetical protein [K08372; EC 3.4.21.-]
* Asera_64800: two-component sensor histidine kinase [K07654; EC 2.7.13.3]
* Asera_64810: DNA-binding response regulator [K07670]
* Asera_11680: hypothetical protein [K02313]
* Asera_58780: two-component sensor histidine kinase [K18351; EC 2.7.13.3]
* Asera_58790: DNA-binding response regulator [K18352]
* Asera_58740: putative D-alanine--D-lactate ligase [K15739; EC 6.1.2.1]
* vanH (Asera_58730): lactate dehydrogenase [K18347; EC 1.1.1.-]
* vanX (Asera_58750): D-alanyl-D-alanine dipeptidase [K08641; EC 3.4.13.22]
* Asera_58800: D-alanyl-D-alanine carboxypeptidase [K07260; EC 3.4.17.14]
* Asera_08090: teicoplanin resistance protein VanJ [K18353]
* Asera_46610: teicoplanin resistance protein VanJ [K18353]
* Asera_42120: CoA ester lyase [K01644; EC 4.1.3.34]
* Asera_00170: malate dehydrogenase [K00027; EC 1.1.1.38]
* sfcA (Asera_33440): malate dehydrogenase [K00027; EC 1.1.1.38]
* Asera_27030: hypothetical protein [K07684]
* Asera_62670: nitrate reductase subunit alpha [K00370; EC 1.7.5.1, 1.7.99.-]
* narH (Asera_62660): nitrate reductase subunit beta [K00371; EC 1.7.5.1, 1.7.99.-]
* narI (Asera_62640): nitrate reductase subunit gamma [K00374; EC 1.7.5.1, 1.7.99.-]
* Asera_62650: nitrate reductase molybdenum cofactor assembly chaperone [K00373]
* Asera_57220: sensor histidine kinase [K07675; EC 2.7.13.3]
* Asera_07020: two-component sensor histidine kinase [K07778; EC 2.7.13.3]
* Asera_49220: two-component sensor histidine kinase [K07778; EC 2.7.13.3]
* Asera_07030: DNA-binding response regulator [K07693]
* Asera_49210: DNA-binding response regulator [K07693]
* Asera_58250: histidine kinase [K07682; EC 2.7.13.3]
* Asera_58270: DNA-binding response regulator [K07695]
* Asera_05260: hypothetical protein [K02283; EC 7.4.2.8]
* Asera_05250: hypothetical protein [K12510]
* Asera_05240: hypothetical protein [K12511]
* glnD (Asera_52230): bifunctional uridylyltransferase/uridylyl-removing enzyme [K00990; EC 2.7.7.59]
* Asera_52240: nitrogen regulatory protein P-II 1 [K04751]
* glnA (Asera_36110): glutamine synthetase [K01915; EC 6.3.1.2]
* Asera_38120: type I glutamate--ammonia ligase [K01915; EC 6.3.1.2]
* glnA4-1 (Asera_51480): glutamine synthetase [K01915; EC 6.3.1.2]
* atoB_1 (Asera_01650): acetyl-CoA acetyltransferase [K00626; EC 2.3.1.9]
* atoB_2 (Asera_33730): acetyl-CoA acetyltransferase [K00626; EC 2.3.1.9]
* Asera_53940: acetyl-CoA acetyltransferase [K00626; EC 2.3.1.9]
* Asera_16780: Crp/Fnr family transcriptional regulator [K10914]
* Asera_33020: transcriptional regulator [K10914]
* fnr (Asera_65750): Crp/Fnr family transcriptional regulator [K10914]
* cydA_1 (Asera_45590): cytochrome ubiquinol oxidase subunit I [K00425; EC 7.1.1.7]
* cydA_2 (Asera_53690): cytochrome ubiquinol oxidase subunit I [K00425; EC 7.1.1.7]
* cydB (Asera_45600): cytochrome c oxidase assembly protein [K00426; EC 7.1.1.7]
* Asera_53680: hypothetical protein [K00426; EC 7.1.1.7]
* Asera_38960: hypothetical protein [K25307; EC 3.1.3.48]

This pathway is Two-component system - Actinocatenispora sera.
KEGG pathway aser02020
Class: Environmental Information Processing > Signal transduction
